RNA processing > RNA surveillance > exosome complex > EXO9 core complex > component RRP45
Glycine max, MapMan bin assignment (PLAZA 5.0)

Identifier: 16.4.1.1.5
Parent bin: RNA processing > RNA surveillance > exosome complex > EXO9 core complex

Genes assigned to this bin (2):
- LOC100780196 (exosome complex component RRP45A)
- LOC100802751 (exosome complex component RRP45A)
